Viral life cycle - HIV-1 - Dickeya fangzhongdai DSM 101947
KEGG pathway dfn03250
Organism: Dickeya fangzhongdai DSM 101947 (Prokaryotes > Bacteria > Enterobacteria > Dickeya)
The steps and any description are KEGG's general ones. This genome's genes are matched to them by orthology.
Class: Genetic Information Processing > Information processing in viruses

## Genes
  CVE23_20485: peptidylprolyl isomerase A [K03767; EC 5.2.1.8]
